Lipid metabolism > glycerolipid biosynthesis > phosphatidylethanolamine > mitochondrial phosphatidylserine decarboxylation pathway > phosphatidylserine-transfer-dependent route > UPS2-Mdm35 phospholipid transfer complex
Sorghum bicolor, MapMan bin assignment (PLAZA 5.0)

Identifier: 5.2.4.3.1.1
Parent bin: Lipid metabolism > glycerolipid biosynthesis > phosphatidylethanolamine > mitochondrial phosphatidylserine decarboxylation pathway > phosphatidylserine-transfer-dependent route
Child terms with annotated genes: Lipid metabolism > glycerolipid biosynthesis > phosphatidylethanolamine > mitochondrial phosphatidylserine decarboxylation pathway > phosphatidylserine-transfer-dependent route > UPS2-Mdm35 phospholipid transfer complex > component UPS2 (2); Lipid metabolism > glycerolipid biosynthesis > phosphatidylethanolamine > mitochondrial phosphatidylserine decarboxylation pathway > phosphatidylserine-transfer-dependent route > UPS2-Mdm35 phospholipid transfer complex > component Mdm35 (1)

Lipid metabolism > glycerolipid biosynthesis > phosphatidylethanolamine > mitochondrial phosphatidylserine decarboxylation pathway > phosphatidylserine-transfer-dependent route > UPS2-Mdm35 phospholipid transfer complex > component UPS2 (2):
LOC8077729, LOC8055867

Lipid metabolism > glycerolipid biosynthesis > phosphatidylethanolamine > mitochondrial phosphatidylserine decarboxylation pathway > phosphatidylserine-transfer-dependent route > UPS2-Mdm35 phospholipid transfer complex > component Mdm35 (1):
- LOC8055574 (uncharacterized protein At4g33100)
